Organism: Silvibacterium bohemicum. Proteins placed by automatic annotation (unreviewed entries).

Sub-pathway: D-fructose 6-phosphate from N-acetylneuraminate
Step 3 of 5: N-acylglucosamine-6-phosphate 2-epimerase (EC 5.1.3.9). Genes: HNQ77_004287 (A0A841K048)
  an N-acyl-D-glucosamine 6-phosphate = an N-acyl-D-mannosamine 6-phosphate [RHEA:23932]

Pathway: N-acetylneuraminate degradation (amino-sugar metabolism) in Silvibacterium bohemicum.
